Pyrimidine metabolism - Nautilia profundicola
KEGG pathway nam00240
Organism: Nautilia profundicola (Prokaryotes > Bacteria > Campylobacterota > Nautilia)
Projected from a reference pathway through KEGG orthologs, so not all of it need apply to this organism.
Class: Metabolism > Nucleotide metabolism

[De novo pyrimidine biosynthesis, glutamine (+ PRPP) => UMP (module M00051, partly present)]
(1) L-Glutamine => Carbamoyl phosphate. 2 ATP + L-Glutamine + HCO3- + H2O <=> 2 ADP + Orthophosphate + L-Glutamate + Carbamoyl phosphate (R00575, EC 6.3.5.5). Catalysed by carbamoyl-phosphate synthase large subunit: carB (NAMH_0156), NAMH_0703; carbamoyl-phosphate synthase small subunit: carA (NAMH_0151).
(2) Carbamoyl phosphate => N-Carbamoyl-L-aspartate. Carbamoyl phosphate + L-Aspartate <=> Orthophosphate + N-Carbamoyl-L-aspartate (R01397, EC 2.1.3.2). Catalysed by aspartate carbamoyltransferase catalytic subunit: pyrB (NAMH_0504).
(3) N-Carbamoyl-L-aspartate <=> (S)-Dihydroorotate. (S)-Dihydroorotate + H2O <=> N-Carbamoyl-L-aspartate (R01993, EC 3.5.2.3). Catalysed by dihydroorotase: NAMH_0849, pyrC (NAMH_1786).
(4) (S)-Dihydroorotate <=> Orotate. (S)-Dihydroorotate + Quinone <=> Orotate + Hydroquinone (R01868, EC 1.3.5.2). Catalysed by dihydroorotate dehydrogenase: pyrD (NAMH_0953).
(5) Orotate + 5-Phospho-alpha-D-ribose 1-diphosphate <=> Orotidine 5'-phosphate. Orotidine 5'-phosphate + Diphosphate <=> Orotate + 5-Phospho-alpha-D-ribose 1-diphosphate (R01870, EC 2.4.2.10). Catalysed by orotate phosphoribosyltransferase: pyrE (NAMH_0067).
(6) Orotidine 5'-phosphate => UMP. Orotidine 5'-phosphate <=> UMP + CO2 (R00965, EC 4.1.1.23). Catalysed by orotidine-5'-phosphate decarboxylase: pyrF (NAMH_0054).

[Pyrimidine ribonucleotide biosynthesis, UMP => UDP/UTP,CDP/CTP (module M00052, partly present)]
(1) UMP <=> UDP. ATP + UMP <=> ADP + UDP (R00158, EC 2.7.4.22). Catalysed by uridylate kinase: pyrH (NAMH_0514).
(2) UDP <=> UTP. Reaction R00156. No gene is listed for this step.
(3) UTP => CTP. ATP + UTP + Ammonia <=> ADP + Orthophosphate + CTP (R00571, EC 6.3.4.2). Catalysed by CTP synthase: pyrG (NAMH_0253). Alternatively: ATP + UTP + L-Glutamine + H2O <=> ADP + Orthophosphate + CTP + L-Glutamate (R00573, EC 6.3.4.2). Catalysed by CTP synthase: pyrG.
(4) CTP <=> CDP. Reaction R00570. No gene is listed for this step.

[Pyrimidine deoxyribonucleotide biosynthesis, UDP => dTTP (module M00938, partly present)]
(1) UDP => dUDP. dUDP + Thioredoxin disulfide + H2O <=> Thioredoxin + UDP (R02018, EC 1.17.4.1). Catalysed by ribonucleoside-diphosphate reductase alpha chain: NAMH_0403; ribonucleoside-diphosphate reductase beta chain: NAMH_0404.
(2) dUDP <=> dUTP. Reaction R02331. No gene is listed for this step.
(3) dUTP => dUMP. dUTP + H2O <=> dUMP + Diphosphate (R02100, EC 3.6.1.23). Catalysed by dUTP diphosphatase: NAMH_0358.
(4) dUMP => dTMP. Reaction R02101 or R06613. No gene is listed for this step.
(5) dTMP => dTDP. ATP + dTMP <=> ADP + dTDP (R02094, EC 2.7.4.9). Catalysed by dTMP kinase: tmk (NAMH_0826).
(6) dTDP <=> dTTP. Reaction R02093. No gene is listed for this step.

[Further reactions]
- 3-Oxopropanoate => 3-Hydroxypropanoate. 3-Hydroxypropanoate + NADP+ <=> 3-Oxopropanoate + NADPH + H+ (R09289, EC 1.1.1.-). Catalysed by 3-hydroxy acid dehydrogenase / malonic semialdehyde reductase: NAMH_0677.
- UMP => Uridine. UMP + H2O <=> Uridine + Orthophosphate (R00963, EC 3.1.3.5). Catalysed by 5'/3'-nucleotidase: surE (NAMH_0878).
- dUMP => dUDP. ATP + dUMP <=> ADP + dUDP (R02098, EC 2.7.4.9). Catalysed by dTMP kinase: tmk.
- dUMP => Deoxyuridine. dUMP + H2O <=> Deoxyuridine + Orthophosphate (R02102, EC 3.1.3.5). Catalysed by 5'/3'-nucleotidase: surE.
- dTMP => Thymidine. dTMP + H2O <=> Thymidine + Orthophosphate (R01569, EC 3.1.3.5). Catalysed by 5'/3'-nucleotidase: surE.
- dTTP => dTMP. dTTP + H2O <=> dTMP + Diphosphate (R11323, EC 3.6.1.-). Catalysed by nucleoside triphosphate pyrophosphatase: maf (NAMH_0130).
- UTP => UMP. UTP + H2O <=> UMP + Diphosphate (R00662, EC 3.6.1.-). Catalysed by nucleoside triphosphate pyrophosphatase: maf.
- UTP => dUTP. UTP + Formate <=> dUTP + CO2 + H2O (R11635, EC 1.1.98.6). Catalysed by ribonucleoside-triphosphate reductase (formate): nrdD (NAMH_1785).
- CTP => CMP. CTP + H2O <=> CMP + Diphosphate (R00515, EC 3.6.1.-). Catalysed by nucleoside triphosphate pyrophosphatase: maf.
- CMP => Cytidine. CMP + H2O <=> Cytidine + Orthophosphate (R00511, EC 3.1.3.5). Catalysed by 5'/3'-nucleotidase: surE.
- CDP => dCDP. dCDP + Thioredoxin disulfide + H2O <=> Thioredoxin + CDP (R02024, EC 1.17.4.1). Catalysed by ribonucleoside-diphosphate reductase alpha chain: NAMH_0403; ribonucleoside-diphosphate reductase beta chain: NAMH_0404.
- dCMP => Deoxycytidine. dCMP + H2O <=> Deoxycytidine + Orthophosphate (R01664, EC 3.1.3.5). Catalysed by 5'/3'-nucleotidase: surE.
- dCTP => dUTP. dCTP + H2O <=> dUTP + Ammonia (R02325, EC 3.5.4.13). Catalysed by dCTP deaminase: dcd (NAMH_0055).
- CTP => dCTP. CTP + Formate <=> dCTP + CO2 + H2O (R11636, EC 1.1.98.6). Catalysed by ribonucleoside-triphosphate reductase (formate): nrdD.
- 2',3'-Cyclic UMP => 3'-UMP. 2',3'-Cyclic UMP + H2O <=> 3'-UMP (R03538, EC 3.1.4.16). Catalysed by 2',3'-cyclic-nucleotide 2'-phosphodiesterase: NAMH_0367.
- 3'-UMP => Uridine. 3'-UMP + H2O <=> Uridine + Orthophosphate (R01877, EC 3.1.3.6). Catalysed by 5'/3'-nucleotidase: surE.
- 2',3'-Cyclic CMP => 3'-CMP. 2',3'-Cyclic CMP + H2O <=> 3'-CMP (R03929, EC 3.1.4.16). Catalysed by 2',3'-cyclic-nucleotide 2'-phosphodiesterase: NAMH_0367.
- 3'-CMP => Cytidine. 3'-CMP + H2O <=> Cytidine + Orthophosphate (R02370, EC 3.1.3.6). Catalysed by 5'/3'-nucleotidase: surE.
